# Multi-process regulation > phosphatidylinositol and inositol phosphate system > biosynthesis > phosphatidylinositol kinase activities > phosphatidylinositol 4-phosphate 5-kinase (PIP5K)

Organism: Panicum hallii
Source: MapMan bin assignment (PLAZA 5.0)

Genes assigned to this bin (10):
Pahal.2G475500 Pahal.3G023200 Pahal.4G000900 Pahal.8G026900 Pahal.9G121500 Pahal.9G124300 Pahal.9G199300 Pahal.9G460000 Pahal.9G460100 Pahal.9G523900

Identifier: 27.5.1.4.3
Parent bin: Multi-process regulation > phosphatidylinositol and inositol phosphate system > biosynthesis > phosphatidylinositol kinase activities
